Organism: Corchorus capsularis

Inferred computationally, by protein orthology, from the curated rice pathway; names of forms and residue numbers follow that pathway's proteins.

Steps in order:

(1) Adenosylmethionine decarboxylase
Inputs: AdoMet
Outputs: CO2 + dc-AdoMet
Location: cytosol
Catalyst: CCACVL1_04153, adenosylmethionine decarboxylase activity (EC 4.1.1.50)
Where:
  AdoMet = S-adenosyl-L-methionine zwitterion
  dc-AdoMet = S-adenosylmethioninaminium
Followed by: step 2
Leads on, in another pathway, to: Spermine synthase

(2) Spermidine synthase
Inputs: Putrescine + dc-AdoMet
Outputs: MTAD + SPM
Location: cytosol
Catalyst: spermidine synthase, spermidine synthase activity (EC 2.5.1.16)
Where:
  Putrescine = 1,4-butanediammonium
  MTAD = 5'-S-methyl-5'-thioadenosine
  SPM = spermidine(3+)
  spermidine synthase = any of CCACVL1_08391, Homologues of spermidine synthase (LOC_OS07G22600.1)
  Homologues of spermidine synthase (LOC_OS07G22600.1) = any of CCACVL1_12373, CCACVL1_08509
Follows, from another pathway: N-carbamoylputrescine amidase

Genes (4): CCACVL1_04153, CCACVL1_08391, CCACVL1_08509, CCACVL1_12373

Pathway: Spermidine biosynthesis
Plant Reactome R-CCP-1119343; GO: spermidine biosynthetic process (GO:0008295)

Parent pathway: Amine and polyamine biosynthesis